Organism: Azohydromonas caseinilytica. Proteins placed by automatic annotation (unreviewed entries).

Sub-pathway: 1,4-dihydroxy-2-naphthoate from chorismate
Step 6 of 7: 1,4-dihydroxy-2-naphthoyl-CoA synthase (EC 4.1.3.36). Genes: badI (HHL10_24370, A0A848FJY9)
  2-succinylbenzoyl-CoA + H(+) = 1,4-dihydroxy-2-naphthoyl-CoA + H2O [RHEA:26562]

Pathway: 1,4-dihydroxy-2-naphthoate biosynthesis (quinol/quinone metabolism) in Azohydromonas caseinilytica.
